2-deoxy-D-ribose 1-phosphate degradation in Pseudoselenomonas caprae

Class: Carbohydrate degradation. Proteins placed by automatic annotation (unreviewed entries).

Sub-pathway: D-glyceraldehyde 3-phosphate and acetaldehyde from 2-deoxy-alpha-D-ribose 1-phosphate
Step 2 of 2: deoxyribose-phosphate aldolase (EC 4.1.2.4). Genes: deoC (FZ041_10095, A0A5D6WIH8)
  2-deoxy-D-ribose 5-phosphate = D-glyceraldehyde 3-phosphate + acetaldehyde [RHEA:12821]
